Hexose metabolism in Labilibaculum manganireducens

Class: Carbohydrate metabolism. Proteins placed by automatic annotation (unreviewed entries).

Member: aldose 1-epimerase (EC 5.1.3.3). Genes: BZG01_16715 (A0A2N3HY42), BZG01_07760 (A0A2N3IAF0)
  alpha-D-glucose = beta-D-glucose [RHEA:10264]
